MapMan bin: External stimuli response > toxic compounds > heavy metal > metallothionein
Species: Solanum lycopersicum
Database: MapMan bin assignment (MapMan store resource 539)
Identifier: 26.7.1.1
Parent bin: External stimuli response > toxic compounds > heavy metal

Genes assigned to this bin (7):
- LEMT1 (type 2 metallothionein)
- LOC101257315 (metallothionein-like protein 4B)
- MT2 (type 2 metallothionein MT2)
- MT3 (type 2 metallothionein MT3)
- MT4 (type 2 metallothionein MT4)
- MTA (metallothionein II-like protein)
- Solyc12g013830
